L-ascorbate biosynthesis in Musa acuminata subsp. malaccensis

Class: Cofactor biosynthesis. Proteins placed by automatic annotation (unreviewed entries).

Member: L-gulonolactone oxidase (EC 1.1.3.8). Genes: Ma02_g10570 (A0A804I1C0), Ma02_g10580 (A0A804I1C3), Ma02_g10590 (A0A804I1C4), Ma04_g04820 (A0A804IL45), Ma04_g10500 (A0A804IN85)
  L-gulono-1,4-lactone + O2 = L-ascorbate + H2O2 + H(+) [RHEA:32363]
Other members. Genes: Ma06_g24950 (A0A804JK40)
